# Pentose phosphate pathway - Candidatus Bandiella euplotis
KEGG pathway bwf00030
Organism: Candidatus Bandiella euplotis (Prokaryotes > Bacteria > Alphaproteobacteria > Bandiella)
Genes are placed on KEGG's reference pathway by orthology. The organism may not use every step.
Only part of this genome's gene assignments is listed here.
Class: Metabolism > Carbohydrate metabolism

The pentose phosphate pathway is a process of glucose turnover that produces NADPH as reducing equivalents and pentoses as essential parts of nucleotides. There are two different phases in the pathway. One is irreversible oxidative phase in which glucose-6P is converted to ribulose-5P by oxidative decarboxylation, and NADPH is generated. The other is reversible non-oxidative phase in which phosphorylated sugars are interconverted to generate xylulose-5P, ribulose-5P, and ribose-5P. Phosphoribosyl pyrophosphate (PRPP) formed from ribose-5P is an activated compound used in the biosynthesis of histidine and purine/pyrimidine nucleotides. This pathway map also shows the Entner-Doudoroff pathway where 6-P-gluconate is dehydrated and then cleaved into pyruvate and glyceraldehyde-3P.

Pentose phosphate pathway, non-oxidative phase, fructose-6P => ribose-5P (module M00007, complete in this genome):
Step 1: D-Fructose 6-phosphate + D-Glyceraldehyde 3-phosphate <=> D-Erythrose 4-phosphate + D-Xylulose 5-phosphate (R01067, EC 2.2.1.1). Catalysed by transketolase: Bandiella_01278.
Step 2: D-Erythrose 4-phosphate + D-Fructose 6-phosphate <=> Sedoheptulose 7-phosphate + D-Glyceraldehyde 3-phosphate. Sedoheptulose 7-phosphate + D-Glyceraldehyde 3-phosphate <=> D-Erythrose 4-phosphate + D-Fructose 6-phosphate (R08575, EC 2.2.1.2). Catalysed by transaldolase: Bandiella_00674.
Step 3: Sedoheptulose 7-phosphate + D-Glyceraldehyde 3-phosphate <=> D-Ribose 5-phosphate + D-Xylulose 5-phosphate (R01641, EC 2.2.1.1). Catalysed by transketolase: Bandiella_01278.
Step 4: D-Xylulose 5-phosphate <=> D-Ribulose 5-phosphate. D-Ribulose 5-phosphate <=> D-Xylulose 5-phosphate (R01529, EC 5.1.3.1). Catalysed by ribulose-phosphate 3-epimerase: Bandiella_01007.
Step 5: D-Ribulose 5-phosphate <=> D-Ribose 5-phosphate. D-Ribose 5-phosphate <=> D-Ribulose 5-phosphate (R01056, EC 5.3.1.6). Catalysed by ribose 5-phosphate isomerase B: Bandiella_01357.

Further reactions:
  D-Fructose 1,6-bisphosphate <=> D-Glyceraldehyde 3-phosphate. D-Fructose 1,6-bisphosphate <=> Glycerone phosphate + D-Glyceraldehyde 3-phosphate (R01068, EC 4.1.2.13). Catalysed by fructose-bisphosphate aldolase, class I: Bandiella_00105.
  D-Ribose 5-phosphate <=> 5-Phospho-alpha-D-ribose 1-diphosphate. ATP + D-Ribose 5-phosphate <=> AMP + 5-Phospho-alpha-D-ribose 1-diphosphate (R01049, EC 2.7.6.1). Catalysed by ribose-phosphate pyrophosphokinase: Bandiella_01279.
  D-Fructose 1,6-bisphosphate => D-Fructose 6-phosphate. D-Fructose 1,6-bisphosphate + H2O <=> D-Fructose 6-phosphate + Orthophosphate (R00762, EC 3.1.3.11). Catalysed by fructose-1,6-bisphosphatase II: Bandiella_01008.

Modules complete in this genome:
  PRPP biosynthesis, ribose-5P => PRPP (M00005)
  Pentose phosphate pathway, non-oxidative phase, fructose-6P => ribose-5P (M00007)
